Pathway: Lysine biosynthesis - Marilutibacter alkalisoli
KEGG pathway lyj00300
Organism: Marilutibacter alkalisoli (Prokaryotes > Bacteria > other Gammaproteobacteria > Marilutibacter)
The steps and any description are KEGG's general ones. This genome's genes are matched to them by orthology.
Class: Metabolism > Amino acid metabolism

[Lysine biosynthesis, succinyl-DAP pathway, aspartate => lysine (module M00016, complete in this genome)]
1) L-Aspartate => 4-Phospho-L-aspartate. ATP + L-Aspartate <=> ADP + 4-Phospho-L-aspartate (R00480, EC 2.7.2.4). Catalysed by bifunctional aspartokinase / homoserine dehydrogenase 1: thrA (FKV23_02610); bifunctional diaminopimelate decarboxylase / aspartate kinase: FKV23_04200.
2) 4-Phospho-L-aspartate => L-Aspartate 4-semialdehyde. L-Aspartate 4-semialdehyde + Orthophosphate + NADP+ <=> 4-Phospho-L-aspartate + NADPH + H+ (R02291, EC 1.2.1.11). Catalysed by aspartate-semialdehyde dehydrogenase: FKV23_06635.
3) L-Aspartate 4-semialdehyde => (2S,4S)-4-Hydroxy-2,3,4,5-tetrahydrodipicolinate. L-Aspartate 4-semialdehyde + Pyruvate <=> (2S,4S)-4-Hydroxy-2,3,4,5-tetrahydrodipicolinate + H2O (R10147, EC 4.3.3.7). Catalysed by 4-hydroxy-tetrahydrodipicolinate synthase: FKV23_06420.
4) (2S,4S)-4-Hydroxy-2,3,4,5-tetrahydrodipicolinate => 2,3,4,5-Tetrahydrodipicolinate. 2,3,4,5-Tetrahydrodipicolinate + NAD+ + H2O <=> (2S,4S)-4-Hydroxy-2,3,4,5-tetrahydrodipicolinate + NADH + H+ (R04198, EC 1.17.1.8). Catalysed by 4-hydroxy-tetrahydrodipicolinate reductase: FKV23_07710. Alternatively: 2,3,4,5-Tetrahydrodipicolinate + NADP+ + H2O <=> (2S,4S)-4-Hydroxy-2,3,4,5-tetrahydrodipicolinate + NADPH + H+ (R04199, EC 1.17.1.8). Catalysed by 4-hydroxy-tetrahydrodipicolinate reductase: FKV23_07710.
5) 2,3,4,5-Tetrahydrodipicolinate => N-Succinyl-2-L-amino-6-oxoheptanedioate. Succinyl-CoA + 2,3,4,5-Tetrahydrodipicolinate + H2O <=> CoA + N-Succinyl-2-L-amino-6-oxoheptanedioate (R04365, EC 2.3.1.117). Catalysed by 2,3,4,5-tetrahydropyridine-2,6-dicarboxylate N-succinyltransferase: dapD (FKV23_11420).
6) N-Succinyl-2-L-amino-6-oxoheptanedioate <=> N-Succinyl-LL-2,6-diaminoheptanedioate. N-Succinyl-LL-2,6-diaminoheptanedioate + 2-Oxoglutarate <=> N-Succinyl-2-L-amino-6-oxoheptanedioate + L-Glutamate (R04475, EC 2.6.1.17). Catalysed by acetylornithine/N-succinyldiaminopimelate aminotransferase: FKV23_02705.
7) N-Succinyl-LL-2,6-diaminoheptanedioate => LL-2,6-Diaminoheptanedioate. N-Succinyl-LL-2,6-diaminoheptanedioate + H2O <=> Succinate + LL-2,6-Diaminoheptanedioate (R02734, EC 3.5.1.18). Catalysed by succinyl-diaminopimelate desuccinylase: dapE (FKV23_11410).
8) LL-2,6-Diaminoheptanedioate <=> meso-2,6-Diaminoheptanedioate (R02735, EC 5.1.1.7). Catalysed by diaminopimelate epimerase: FKV23_14780.
9) meso-2,6-Diaminoheptanedioate => L-Lysine. meso-2,6-Diaminoheptanedioate <=> L-Lysine + CO2 (R00451, EC 4.1.1.20). Catalysed by bifunctional diaminopimelate decarboxylase / aspartate kinase: FKV23_04200.

[Further reactions]
- meso-2,6-Diaminoheptanedioate => UDP-N-acetylmuramoyl-L-alanyl-gamma-D-glutamyl-meso-2,6-diaminopimelate. ATP + UDP-N-acetylmuramoyl-L-alanyl-D-glutamate + meso-2,6-Diaminoheptanedioate <=> ADP + Orthophosphate + UDP-N-acetylmuramoyl-L-alanyl-gamma-D-glutamyl-meso-2,6-diaminopimelate (R02788, EC 6.3.2.13). Catalysed by UDP-N-acetylmuramoyl-L-alanyl-D-glutamate--2,6-diaminopimelate ligase: FKV23_13335.
- UDP-N-acetylmuramoyl-L-alanyl-gamma-D-glutamyl-meso-2,6-diaminopimelate => UDP-N-acetylmuramoyl-L-alanyl-D-glutamyl-6-carboxy-L-lysyl-D-alanyl-D-alanine. ATP + UDP-N-acetylmuramoyl-L-alanyl-gamma-D-glutamyl-meso-2,6-diaminopimelate + D-Alanyl-D-alanine <=> ADP + Orthophosphate + UDP-N-acetylmuramoyl-L-alanyl-D-glutamyl-6-carboxy-L-lysyl-D-alanyl-D-alanine (R04617, EC 6.3.2.10). Catalysed by UDP-N-acetylmuramoyl-tripeptide--D-alanyl-D-alanine ligase: murF (FKV23_13330).
- L-Homoserine <=> L-Aspartate 4-semialdehyde. L-Homoserine + NAD+ <=> L-Aspartate 4-semialdehyde + NADH + H+ (R01773, EC 1.1.1.3). Catalysed by homoserine dehydrogenase: FKV23_03710; bifunctional aspartokinase / homoserine dehydrogenase 1: thrA.
- L-Homoserine <=> L-Aspartate 4-semialdehyde. L-Homoserine + NADP+ <=> L-Aspartate 4-semialdehyde + NADPH + H+ (R01775, EC 1.1.1.3). Catalysed by homoserine dehydrogenase: FKV23_03710; bifunctional aspartokinase / homoserine dehydrogenase 1: thrA.

[Modules complete in this genome]
- Lysine biosynthesis, succinyl-DAP pathway, aspartate => lysine (M00016)
